Cell cycle organisation > DNA replication > initiation > auxiliary factor (CDC45)
Secale cereale, MapMan bin assignment (PLAZA 5.0)

Identifier: 13.2.2.1
Parent bin: Cell cycle organisation > DNA replication > initiation

Genes assigned to this bin (2):
- GWHGASIY019392
- GWHGASIY025441
